Organism: Actinokineospora spheciospongiae. Proteins placed by automatic annotation (unreviewed entries).

Member: pyridoxal 5'-phosphate synthase (glutamine hydrolyzing) (EC 4.3.3.6). Genes: pdxS (UO65_6651, W7IB08)
  aldehydo-D-ribose 5-phosphate + D-glyceraldehyde 3-phosphate + L-glutamine = pyridoxal 5'-phosphate + L-glutamate + phosphate + 3 H2O + H(+) [RHEA:31507]
Member: pyridoxal 5'-phosphate synthase (glutamine hydrolyzing) (EC 4.3.3.6); glutaminase (EC 3.5.1.2). Genes: pdxT (UO65_6658, W7IMN8)
  aldehydo-D-ribose 5-phosphate + D-glyceraldehyde 3-phosphate + L-glutamine = pyridoxal 5'-phosphate + L-glutamate + phosphate + 3 H2O + H(+) [RHEA:31507]
  L-glutamine + H2O = L-glutamate + NH4(+) [RHEA:15889]

Pathway: pyridoxal 5'-phosphate biosynthesis (cofactor biosynthesis) in Actinokineospora spheciospongiae.
